# Mismatch repair - Vagococcus penaei
KEGG pathway vpi03430
Organism: Vagococcus penaei (Prokaryotes > Bacteria > Bacilli > Vagococcus)
Genes are placed on KEGG's reference pathway by orthology. The organism may not use every step.
Class: Genetic Information Processing > Replication and repair

DNA mismatch repair (MMR) is a highly conserved biological pathway that plays a key role in maintaining genomic stability. MMR corrects DNA mismatches generated during DNA replication, thereby preventing mutations from becoming permanent in dividing cells. MMR also suppresses homologous recombination and was recently shown to play a role in DNA damage signaling. Defects in MMR are associated with genome-wide instability, predisposition to certain types of cancer including HNPCC, resistance to certain chemotherapeutic agents, and abnormalities in meiosis and sterility in mammalian systems. The Escherichia coli MMR pathway has been extensively studied and is well characterized. In E. coli, the mismatch-activated MutS-MutL-ATP complex licenses MutH to incise the nearest unmethylated GATC sequence. UvrD and an exonuclease generate a gap. This gap is filled by pol III and DNA ligase. The GATC sites are then methylated by Dam. Several human MMR proteins have been identified based on their homology to E. coli MMR proteins. These include human homologs of MutS and MutL. Although E. coli MutS and MutL proteins are homodimers, human MutS and MutL homologs are heterodimers. The role of hemimethylated dGATC sites as a signal for strand discrimination is not conserved from E. coli to human. Human MMR is presumed to be nick-directed in vivo, and is thought to discriminate daughter and template strands using a strand-specific nick.

Genes:
  BW732_00130: DNA polymerase III subunit alpha [K02337; EC 2.7.7.7]
  ligA (BW732_00920): DNA ligase (NAD(+)) LigA [K01972; EC 6.5.1.2]
  BW732_00925: DNA helicase PcrA [K03657; EC 5.6.2.4]
  BW732_01745: single-stranded-DNA-specific exonuclease RecJ [K07462; EC 3.1.-.-]
  polC (BW732_02510): PolC-type DNA polymerase III [K03763; EC 2.7.7.7]
  BW732_02605: DNA polymerase III subunit delta [K02340; EC 2.7.7.7]
  BW732_04875: exonuclease [K02342; EC 2.7.7.7]
  BW732_05410: ATP-dependent DNA helicase IV [K03657; EC 5.6.2.4]
  BW732_05785: hypothetical protein [K03657; EC 5.6.2.4]
  BW732_06435: DNA polymerase III subunit beta [K02338; EC 2.7.7.7]
  BW732_06495: single-stranded DNA-binding protein [K03111]
  BW732_07040: DNA mismatch repair protein MutL [K03572]
  BW732_07670: endonuclease MutS2 [K07456]
  BW732_08895: DNA polymerase III subunit gamma/tau [K02343; EC 2.7.7.7]
  BW732_08920: hypothetical protein [K02341; EC 2.7.7.7]
  BW732_09335: exodeoxyribonuclease VII large subunit [K03601; EC 3.1.11.6]
  BW732_09340: exodeoxyribonuclease VII small subunit [K03602; EC 3.1.11.6]
